Organism: Actinomadura verrucosospora. Proteins placed by automatic annotation (unreviewed entries).

Other members. Genes: ACTIVE_1848 (A0A7D3VQZ8), ACTIVE_7109 (A0A7D3ZJ73), ACTIVE_4364 (A0A7D3ZMY0), ACTIVE_2523 (A0A7D4A2I3)

Pathway: hopanoid biosynthesis (secondary metabolite biosynthesis) in Actinomadura verrucosospora.
